Transport, Outer Membrane Porin in Paenibacillus algorifonticola XJ259
Subsystem of EMBL GEMs Paenibacillus algorifonticola XJ259, a genome-scale metabolic model of Paenibacillus algorifonticola XJ259. It holds 81 reactions and 3 genes.
The model file names no subsystems; reactions are grouped by the subsystem or pathway that their identifiers have in BiGG, VMH, KEGG or MetaCyc, so a group may be only a fragment of its pathway.

reaction | equation | compartment | EC | gene rule | PMID
23CAMPtex: 23cAMP transport via diffusion (extracellular to periplasm) | 2',3'-Cyclic AMP [extracellular space] <-> 2',3'-Cyclic AMP [periplasm] | several | - | - | -
23CCMPtex: 23cCMP transport via diffusion (extracellular to periplasm) | 2',3'-Cyclic CMP [extracellular space] <-> 2',3'-Cyclic CMP [periplasm] | several | - | - | -
23CGMPtex: 23cGMP transport via diffusion (extracellular to periplasm) | 2',3'-Cyclic GMP [extracellular space] <-> 2',3'-Cyclic GMP [periplasm] | several | - | - | -
23CUMPtex: 23cUMP transport via diffusion (extracellular to periplasm) | 2',3'-Cyclic UMP [extracellular space] <-> 2',3'-Cyclic UMP [periplasm] | several | - | - | -
3PEPTtex: LalaDgluMdap (tripeptide) transport via diffusion (extracellular to periplasm) | L-alanine-D-glutamate-meso-2,6-diaminoheptanedioate [extracellular space] <-> L-alanine-D-glutamate-meso-2,6-diaminoheptanedioate [periplasm] | several | - | - | -
4PEPTtex: LalaDgluMdapDala (pentapeptide) transport via diffusion (extracellular to periplasm) | L-alanine-D-glutamate-meso-2,6-diaminoheptanedioate-D-alanine [extracellular space] <-> L-alanine-D-glutamate-meso-2,6-diaminoheptanedioate-D-alanine [periplasm] | several | - | - | -
ACGAtex: N-Acetyl-D-glucosamine transport via diffusion (extracellular to periplasm) | N-Acetyl-D-glucosamine [extracellular space] <-> N-Acetyl-D-glucosamine [periplasm] | several | - | - | -
ACtex: Acetate transport via diffusion (extracellular to periplasm) | Acetate [extracellular space] <-> Acetate [periplasm] | several | - | WP_046229614.1 | -
ADEtex: Adenine transport via diffusion (extracellular to periplasm) | Adenine [extracellular space] <-> Adenine [periplasm] | several | - | - | -
ALLtex: Allose transport via diffusion (extracellular to periplasm) | D-Allose [extracellular space] <-> D-Allose [periplasm] | several | - | - | -
ANHGMtex: GlcNAc-anhMurNAc transport via diffusion (extracellular to periplasm) | N-Acetyl-D-glucosamine(anhydrous)N-Acetylmuramic acid [extracellular space] <-> N-Acetyl-D-glucosamine(anhydrous)N-Acetylmuramic acid [periplasm] | several | - | - | -
ARBtex: L-arabinose transport via diffusion (extracellular to periplasm) | L-Arabinose [extracellular space] <-> L-Arabinose [periplasm] | several | - | - | -
ASCBtex: L-ascorbate transport via diffusion (extracellular to periplasm) | L-Ascorbate [extracellular space] <-> L-Ascorbate [periplasm] | several | - | - | -
ASNtex: L-asparagine transport via diffusion (extracellular to periplasm) | L-Asparagine [extracellular space] <-> L-Asparagine [periplasm] | several | - | - | -
ASPtex: L-aspartate transport via diffusion (extracellular to periplasm) | L-Aspartate [extracellular space] <-> L-Aspartate [periplasm] | several | - | - | -
BUTSO3tex: Butanesulfonate transport via diffusion (extracellular to periplasm) | Butanesulfonate [extracellular space] <-> Butanesulfonate [periplasm] | several | - | WP_046229614.1 | -
BUTtex: Butyrate transport via diffusion (extracellular to periplasm) | Butyrate (n-C4:0) [extracellular space] <-> Butyrate (n-C4:0) [periplasm] | several | - | WP_046229614.1 | -
CA2tex: Calcium (Ca+2) transport via diffusion (extracellular to periplasm) | Calcium [extracellular space] <-> Calcium [periplasm] | several | 3.6.3.8 | WP_046229614.1 | -
CD2tex: Cadmium (Cd+2) transport via diffusion (extracellular to periplasm) | Cadmium [extracellular space] <-> Cadmium [periplasm] | several | - | WP_046229614.1 | -
CGLYtex: L-Cysteinylglycine transport via diffusion (extracellular to periplasm) | Cys-Gly [extracellular space] <-> Cys-Gly [periplasm] | several | - | - | -
CLtex: Chloride (Cl-1) transport via diffusion (extracellular to periplasm) | Chloride [extracellular space] <-> Chloride [periplasm] | several | - | WP_046229614.1 | -
CO2tex: CO2 transport via diffusion (extracellular to periplasm) | CO2 [extracellular space] <-> CO2 [periplasm] | several | - | WP_046229614.1 | -
COBALT2tex: Cobalt (Co+2) transport via diffusion (extracellular to periplasm) | Co2+ [extracellular space] <-> Co2+ [periplasm] | several | - | WP_046229614.1 | -
CU2tex: Copper (Cu+2) transport via diffusion (extracellular to periplasm) | Cu2+ [extracellular space] <-> Cu2+ [periplasm] | several | - | WP_046229614.1 | -
DALAtex: D-Alanine transport via diffusion (extracellular to periplasm) | D-Alanine [extracellular space] <-> D-Alanine [periplasm] | several | - | - | -
DARBtex: D-arabinose transport via diffusion (extracellular to periplasm) | D Arabinose [extracellular space] <-> D Arabinose [periplasm] | several | - | WP_046228919.1 | -
ETHSO3tex: Ethanesulfonate transport via diffusion (extracellular to periplasm) | Ethanesulfonate [extracellular space] <-> Ethanesulfonate [periplasm] | several | - | WP_046229614.1 | -
ETOHtex: Ethanol transport via diffusion (extracellular to periplasm) | Ethanol [extracellular space] <-> Ethanol [periplasm] | several | - | WP_046229614.1 | -
FE2tex: Iron (II) transport via diffusion (extracellular to periplasm) | Fe2+ [extracellular space] <-> Fe2+ [periplasm] | several | - | WP_046229614.1 | -
FE3tex: Iron (III) transport via diffusion (extracellular to periplasm) | Fe3+ [extracellular space] <-> Fe3+ [periplasm] | several | - | WP_046229614.1 | -
FORtex: Formate transport via diffusion (extracellular to periplasm) | Formate [extracellular space] <-> Formate [periplasm] | several | - | WP_046229614.1 | -
FUMtex: Fumarate transport via diffusion (extracellular to periplasm) | Fumarate [extracellular space] <-> Fumarate [periplasm] | several | - | - | -
G1Ptex: D-glucose 1-phosphate transport via diffusion | D-Glucose 1-phosphate [extracellular space] <-> D-Glucose 1-phosphate [periplasm] | several | - | - | -
G3PEtex: Glycero-3-phosphoethanolamine transport via diffusion (extracellular to periplasm) | Sn-Glycero-3-phosphoethanolamine [extracellular space] <-> Sn-Glycero-3-phosphoethanolamine [periplasm] | several | - | - | -
GAL1Ptex: D-galactose 1-phosphate transport via diffusion (extracellular to periplasm) | Alpha-D-Galactose 1-phosphate [extracellular space] <-> Alpha-D-Galactose 1-phosphate [periplasm] | several | - | - | -
GLCURtex: D-glucuronat transport via diffusion (extracellular to periplasm) | D-Glucuronate [extracellular space] <-> D-Glucuronate [periplasm] | several | - | WP_046229614.1 | -
GLNtex: L-glutamine transport via diffusion (extracellular to periplasm) | L-Glutamine [extracellular space] <-> L-Glutamine [periplasm] | several | - | - | -
GLYCtex: Glycerol transport via diffusion (extracellular to periplasm) | Glycerol [extracellular space] <-> Glycerol [periplasm] | several | - | WP_046229614.1 | -
H2Otex: H2O transport via diffusion (extracellular to periplasm) | H2O [extracellular space] <-> H2O [periplasm] | several | - | WP_046229614.1 (can also be spontaneous) | -
H2tex: Hydrogen transport via diffusion (extracellular to periplasm) | H2 [extracellular space] <-> H2 [periplasm] | several | - | WP_046229614.1 | -
HG2tex: Mercury (Hg+2) transport via diffusion (extracellular to periplasm) | Hg2+ [extracellular space] <-> Hg2+ [periplasm] | several | - | - | -
Htex: Proton transport via diffusion (extracellular to periplasm) | H+ [extracellular space] <-> H+ [periplasm] | several | - | WP_046229614.1 | -
HYXNtex: Hypoxanthine transport via diffusion (extracellular to periplasm) | Hypoxanthine [extracellular space] <-> Hypoxanthine [periplasm] | several | - | WP_046229614.1 | -
ILEtex: L-isoleucine transport via diffusion (extracellular to periplasm) | L-Isoleucine [extracellular space] <-> L-Isoleucine [periplasm] | several | - | WP_046229614.1 | -
ISETACtex: Isethionate transport via diffusion (extracellular to periplasm) | Isethionic acid [extracellular space] <-> Isethionic acid [periplasm] | several | - | WP_046229614.1 | -
LALALGLUtex: L-alanyl-L-glutamate transport via diffusion (extracellular to periplasm) | L-alanine-L-glutamate [extracellular space] <-> L-alanine-L-glutamate [periplasm] | several | - | - | -
LEUtex: L-leucine transport via diffusion (extracellular to periplasm) | L-Leucine [extracellular space] <-> L-Leucine [periplasm] | several | - | WP_046229614.1 | -
LYStex: L-lysine transport via diffusion (extracellular to periplasm) | L-Lysine [extracellular space] <-> L-Lysine [periplasm] | several | - | WP_046229614.1 | -
MELIBtex: Melibiose transport via diffusion (extracellular to periplasm) | Melibiose [extracellular space] <-> Melibiose [periplasm] | several | - | - | -
MEOHtex: Methanol transport via diffusion (extracellular to periplasm) | Methanol [extracellular space] <-> Methanol [periplasm] | several | - | WP_046229614.1 | -
MG2tex: Magnesium (Mg+2) transport via diffusion (extracellular to periplasm) | Magnesium [extracellular space] <-> Magnesium [periplasm] | several | - | WP_046229614.1 | -
MMETtex: S-methyl-L-methionine transport via diffusion (extracellular to periplasm) | S-Methyl-L-methionine [extracellular space] <-> S-Methyl-L-methionine [periplasm] | several | - | - | -
MNtex: Manganese (Mn+2) transport via diffusion (extracellular to periplasm) | Mn2+ [extracellular space] <-> Mn2+ [periplasm] | several | - | WP_046229614.1 | -
MOBDtex: Molybdate transport via diffusion (extracellular to periplasm) | Molybdate [extracellular space] <-> Molybdate [periplasm] | several | - | WP_046229614.1 | -
MSO3tex: Methanesulfonate transport via diffusion (extracellular to periplasm) | Methanesulfonate [extracellular space] <-> Methanesulfonate [periplasm] | several | - | WP_046229614.1 | -
N2Otex: Nitrious oxide transport via diffusion (extracellular to periplasm) | Nitrous oxide [extracellular space] <-> Nitrous oxide [periplasm] | several | - | - | -
NAtex: Sodium transport via diffusion (extracellular to periplasm) | Sodium [extracellular space] <-> Sodium [periplasm] | several | - | WP_046229614.1 | -
NH4tex: Ammonia transport via diffusion (extracellular to periplasm) | Ammonium [extracellular space] <-> Ammonium [periplasm] | several | - | WP_046229614.1 (can also be spontaneous) | -
NI2tex: Nickel transport via diffusion (extracellular to periplasm) | Nickel [extracellular space] <-> Nickel [periplasm] | several | - | WP_046229614.1 | -
NO2tex: Nitrite transport via diffusion (extracellular to periplasm) | Nitrite [extracellular space] <-> Nitrite [periplasm] | several | - | WP_046229614.1 | -
NO3tex: Nitrate transport via diffusion (extracellular to periplasm) | Nitrate [extracellular space] <-> Nitrate [periplasm] | several | - | WP_046229614.1 | -
OAAtex: Oxaloacetate transport via diffusion extracellular to periplasm | Oxaloacetate [extracellular space] <-> Oxaloacetate [periplasm] | several | 5.3.2.2 | - | -
OROTtex: Orotate transport via diffusion (extracellular to periplasm) | Orotate [extracellular space] <-> Orotate [periplasm] | several | - | - | -
PItex: Phosphate transport via diffusion (extracellular to periplasm) | Phosphate [extracellular space] <-> Phosphate [periplasm] | several | - | WP_046229614.1 | -
PPAtex: Propionate transport via diffusion | Propionate (n-C3:0) [extracellular space] <-> Propionate (n-C3:0) [periplasm] | several | - | WP_046229614.1 | -
PROGLYtex: L-Prolinylglycine transport via diffusion (extracellular to periplasm) | L-Prolinylglycine [extracellular space] <-> L-Prolinylglycine [periplasm] | several | - | - | -
PTRCtex: Putrescine transport via diffusion (extracellular to periplasm) | Putrescine [extracellular space] <-> Putrescine [periplasm] | several | - | - | -
PYRtex: Pyruvate transport via diffusion (extracellular to periplasm) | Pyruvate [extracellular space] <-> Pyruvate [periplasm] | several | - | WP_046229614.1 | -
RAFFtex: Raffinose transport transport via diffusion extracellular to periplasm | Raffinose [extracellular space] <-> Raffinose [periplasm] | several | - | WP_046228919.1 | -
RIBtex: Ribose transport via diffusion (extracellular to periplasm) | D-Ribose [extracellular space] <-> D-Ribose [periplasm] | several | - | - | -
SO3tex: Sulfite transport via diffusion (extracellular to periplasm) | Sulfite [extracellular space] <-> Sulfite [periplasm] | several | - | WP_046229614.1 | -
SO4tex: Sulfate transport via diffusion (extracellular to periplasm) | Sulfate [extracellular space] <-> Sulfate [periplasm] | several | - | WP_046229614.1 | -
SUCCtex: Succinate transport via diffusion (extracellular to periplasm) | Succinate [extracellular space] <-> Succinate [periplasm] | several | - | - | -
SUCRtex: Sucrose transport transport via diffusion (extracellular to periplasm) | Sucrose [extracellular space] <-> Sucrose [periplasm] | several | - | - | -
SUCtpp: Sucrose transport via permease | Sucrose [periplasm] -> Sucrose [cytosol] | several | - | WP_046230102.1 | -
SULFACtex: Sulfoaceate transport via diffusion (extracellular to periplasm) | Sulfoacetate [extracellular space] <-> Sulfoacetate [periplasm] | several | - | WP_046229614.1 | -
TAURtex: Taurine transport via diffusion (extracellular to periplasm) | Taurine [extracellular space] <-> Taurine [periplasm] | several | - | WP_046229614.1 | -
TSULtex: Thiosulfate transport via diffusion (extracellular to periplasm) | Thiosulfate [extracellular space] <-> Thiosulfate [periplasm] | several | - | WP_046229614.1 | -
URAtex: Uracil transport via diffusion (extracellular to periplasm) | Uracil [extracellular space] <-> Uracil [periplasm] | several | - | - | -
VALtex: L-valine transport via diffusion (extracellular to periplasm) | L-Valine [extracellular space] <-> L-Valine [periplasm] | several | - | WP_046229614.1 | -
Zn2tex: Zinc (Zn+2) transport via diffusion (extracellular to periplasm) | Zinc [extracellular space] <-> Zinc [periplasm] | several | - | WP_046229614.1 | -